Organism: Actinocorallia herbida. Proteins placed by automatic annotation (unreviewed entries).

Sub-pathway: glycine from L-serine
Step 1 of 1: glycine hydroxymethyltransferase (EC 2.1.2.1). Genes: glyA (EDD29_7499, A0A3N1D8G8), glyA (EDD29_8574, A0A3N1DBD7)
  (6R)-5,10-methylene-5,6,7,8-tetrahydrofolate + glycine + H2O = (6S)-5,6,7,8-tetrahydrofolate + L-serine [RHEA:15481]

Pathway: glycine biosynthesis (amino-acid biosynthesis) in Actinocorallia herbida.
